Predicted complex ARRDC1-ARRDC3-CUEDC1-ENTREP1 and others
Organism: Homo sapiens
Complex Portal accession: CPX-20791

Components:
1. PRRG1 (Transmembrane gamma-carboxyglutamic acid protein 1, UniProt O14668)
2. LDLRAD4 (Low-density lipoprotein receptor class A domain-containing protein 4, UniProt O15165)
3. NEDD4 (E3 ubiquitin-protein ligase NEDD4, UniProt P46934)
4. ENTREP3 (Protein ENTREP3, UniProt P81408)
5. ENTREP1 (Endosomal transmembrane epsin interactor 1, UniProt Q15884)
6. STXBP4 (Syntaxin-binding protein 4, UniProt Q6ZWJ1)
7. HECW1 (E3 ubiquitin-protein ligase HECW1, UniProt Q76N89)
8. ILDR1 (Immunoglobulin-like domain-containing receptor 1, UniProt Q86SU0)
9. LDLRAD3 (Low-density lipoprotein receptor class A domain-containing protein 3, UniProt Q86YD5)
10. RNF168 (E3 ubiquitin-protein ligase RNF168, UniProt Q8IYW5)
11. ARRDC1 (Arrestin domain-containing protein 1, UniProt Q8N5I2)
12. TMEM252 (Transmembrane protein 252, UniProt Q8N6L7)
13. TMEM171 (Transmembrane protein 171, UniProt Q8WVE6)
14. ARRDC3 (Arrestin domain-containing protein 3, UniProt Q96B67)
15. WBP1 (WW domain-binding protein 1, UniProt Q96G27)
16. ITCH (E3 ubiquitin-protein ligase Itchy homolog, UniProt Q96J02)
17. NEDD4L (E3 ubiquitin-protein ligase NEDD4-like, UniProt Q96PU5)
18. FAIM2 (Protein lifeguard 2, UniProt Q9BWQ8)
19. PRRG4 (Transmembrane gamma-carboxyglutamic acid protein 4, UniProt Q9BZD6)
20. WWP1 (NEDD4-like E3 ubiquitin-protein ligase WWP1, UniProt Q9H0M0)
21. NDFIP2 (NEDD4 family-interacting protein 2, UniProt Q9NV92)
22. TMEM51 (Transmembrane protein 51, UniProt Q9NW97)
23. CUEDC1 (CUE domain-containing protein 1, UniProt Q9NWM3)
24. WWOX (WW domain-containing oxidoreductase, UniProt Q9NZC7)
25. HECW2 (E3 ubiquitin-protein ligase HECW2, UniProt Q9P2P5)
26. RHBDD3 (Rhomboid domain-containing protein 3, UniProt Q9Y3P4)

hu.MAP: huMAP3_10060.1
Evidence: machine learning method evidence used in automatic assertion (ECO:0008004)